Organism: Lactuca sativa
Source: MapMan bin assignment (PLAZA 5.0)

ETF electron transfer flavoprotein heterodimer (2):
Lsat_1_v5_gn_5_72441, Lsat_1_v5_gn_7_65980

Electron transfer flavoprotein-ubiquinone oxidoreductase (1):
Lsat_1_v5_gn_1_77821

MapMan bin: Amino acid metabolism > degradation > branched-chain amino acid > acyl-CoA dehydrogenase oxidation
Identifier: 4.2.7.8
Parent bin: Amino acid metabolism > degradation > branched-chain amino acid
Child terms with annotated genes: Amino acid metabolism > degradation > branched-chain amino acid > acyl-CoA dehydrogenase oxidation > ETF electron transfer flavoprotein heterodimer (2); Amino acid metabolism > degradation > branched-chain amino acid > acyl-CoA dehydrogenase oxidation > electron transfer flavoprotein-ubiquinone oxidoreductase (ETF-QO) (1)
